KDO(2)-lipid A biosynthesis in Profundibacter amoris

Class: Glycolipid biosynthesis. Proteins placed by automatic annotation (unreviewed entries).

Other members. Genes: acpP (BAR1_06345, A0A347UFG0)
